# evm.TU.supercontig_78.7 targets

Organism: Carica papaya
Source: PlantRegMap
Method: promoter scan with the factor's binding motif, no further support

Genes with the motif in their promoter (285):
evm.TU.contig_26338, evm.TU.contig_31534, evm.TU.contig_33386, evm.TU.contig_33459, evm.TU.contig_35311, evm.TU.contig_35349, evm.TU.contig_35379, evm.TU.contig_35924, evm.TU.contig_36995, evm.TU.contig_37503, evm.TU.contig_38901, evm.TU.contig_40392, evm.TU.contig_40614, evm.TU.contig_41226, evm.TU.contig_42907, evm.TU.contig_43195, evm.TU.contig_43323, evm.TU.contig_43710, evm.TU.contig_47543, evm.TU.contig_47967, evm.TU.supercontig_1.388, evm.TU.supercontig_1.50, evm.TU.supercontig_1.65, evm.TU.supercontig_1.72, evm.TU.supercontig_10.100,
evm.TU.supercontig_10.205, evm.TU.supercontig_10.253, evm.TU.supercontig_100.30, evm.TU.supercontig_101.27, evm.TU.supercontig_101.28, evm.TU.supercontig_103.47, evm.TU.supercontig_106.25, evm.TU.supercontig_108.40, evm.TU.supercontig_108.41, evm.TU.supercontig_11.118, evm.TU.supercontig_11.83, evm.TU.supercontig_110.30, evm.TU.supercontig_112.16, evm.TU.supercontig_112.40, evm.TU.supercontig_1127.2, evm.TU.supercontig_114.24, evm.TU.supercontig_115.49, evm.TU.supercontig_116.22, evm.TU.supercontig_1163.1, evm.TU.supercontig_118.19, evm.TU.supercontig_118.27, evm.TU.supercontig_119.55, evm.TU.supercontig_12.218, evm.TU.supercontig_123.1, evm.TU.supercontig_124.1,
evm.TU.supercontig_124.17, evm.TU.supercontig_126.6, evm.TU.supercontig_129.3, evm.TU.supercontig_129.42, evm.TU.supercontig_13.142, evm.TU.supercontig_13.192, evm.TU.supercontig_13.254, evm.TU.supercontig_13.283, evm.TU.supercontig_13.30, evm.TU.supercontig_132.4, evm.TU.supercontig_133.24, evm.TU.supercontig_133.26, evm.TU.supercontig_137.19, evm.TU.supercontig_14.133, evm.TU.supercontig_14.39, evm.TU.supercontig_14.60, evm.TU.supercontig_140.17, evm.TU.supercontig_142.51, evm.TU.supercontig_145.13, evm.TU.supercontig_146.72, evm.TU.supercontig_149.7, evm.TU.supercontig_15.77, evm.TU.supercontig_150.13, evm.TU.supercontig_150.32, evm.TU.supercontig_155.11,
evm.TU.supercontig_159.13, evm.TU.supercontig_1622.1, evm.TU.supercontig_163.14, evm.TU.supercontig_163.20, evm.TU.supercontig_163.30, evm.TU.supercontig_1647.1, evm.TU.supercontig_1651.1, evm.TU.supercontig_1652.1, evm.TU.supercontig_166.44, evm.TU.supercontig_169.13, evm.TU.supercontig_169.15, evm.TU.supercontig_1691.1, evm.TU.supercontig_17.132, evm.TU.supercontig_17.225, evm.TU.supercontig_176.19, evm.TU.supercontig_179.45, evm.TU.supercontig_18.23, evm.TU.supercontig_182.6, evm.TU.supercontig_1848.1, evm.TU.supercontig_189.8, evm.TU.supercontig_19.137, evm.TU.supercontig_19.138, evm.TU.supercontig_19.158, evm.TU.supercontig_19.209, evm.TU.supercontig_19.81,
evm.TU.supercontig_191.10, evm.TU.supercontig_1962.1, evm.TU.supercontig_199.27, evm.TU.supercontig_2.114, evm.TU.supercontig_2.195, evm.TU.supercontig_2.318, evm.TU.supercontig_2.70, evm.TU.supercontig_20.163, evm.TU.supercontig_20.166, evm.TU.supercontig_20.169, evm.TU.supercontig_20.24, evm.TU.supercontig_20.44, evm.TU.supercontig_2085.1, evm.TU.supercontig_2097.1, evm.TU.supercontig_21.240, evm.TU.supercontig_21.9, evm.TU.supercontig_22.65, evm.TU.supercontig_221.8, evm.TU.supercontig_23.6, evm.TU.supercontig_23.85, evm.TU.supercontig_230.2, evm.TU.supercontig_233.24, evm.TU.supercontig_2337.1, evm.TU.supercontig_249.13, evm.TU.supercontig_26.108,
evm.TU.supercontig_26.109, evm.TU.supercontig_26.61, evm.TU.supercontig_2649.1, evm.TU.supercontig_268.1, evm.TU.supercontig_27.149, evm.TU.supercontig_27.153, evm.TU.supercontig_27.155, evm.TU.supercontig_27.253, evm.TU.supercontig_272.4, evm.TU.supercontig_272.5, evm.TU.supercontig_282.12, evm.TU.supercontig_285.4, evm.TU.supercontig_29.192, evm.TU.supercontig_29.50, evm.TU.supercontig_29.95, evm.TU.supercontig_3.16, evm.TU.supercontig_3.182, evm.TU.supercontig_3.194, evm.TU.supercontig_3.26, evm.TU.supercontig_3.325, evm.TU.supercontig_3.365, evm.TU.supercontig_30.26, evm.TU.supercontig_30.30, evm.TU.supercontig_30.7, evm.TU.supercontig_301.2,
evm.TU.supercontig_31.34, evm.TU.supercontig_32.10, evm.TU.supercontig_327.8, evm.TU.supercontig_33.42, evm.TU.supercontig_3368.1, evm.TU.supercontig_34.102, evm.TU.supercontig_35.5, evm.TU.supercontig_35.53, evm.TU.supercontig_357.9, evm.TU.supercontig_36.105, evm.TU.supercontig_36.112, evm.TU.supercontig_36.96, evm.TU.supercontig_37.107, evm.TU.supercontig_37.199, evm.TU.supercontig_37.226, evm.TU.supercontig_37.227, evm.TU.supercontig_373.11, evm.TU.supercontig_38.38, evm.TU.supercontig_38.60, evm.TU.supercontig_39.23, evm.TU.supercontig_39.73, evm.TU.supercontig_4.168, evm.TU.supercontig_4.214, evm.TU.supercontig_4.29, evm.TU.supercontig_40.18,
evm.TU.supercontig_40.93, evm.TU.supercontig_41.32, evm.TU.supercontig_41.47, evm.TU.supercontig_426.1, evm.TU.supercontig_43.142, evm.TU.supercontig_44.133, evm.TU.supercontig_45.11, evm.TU.supercontig_46.11, evm.TU.supercontig_46.119, evm.TU.supercontig_467.2, evm.TU.supercontig_48.156, evm.TU.supercontig_48.159, evm.TU.supercontig_48.48, evm.TU.supercontig_48.51, evm.TU.supercontig_4800.1, evm.TU.supercontig_49.103, evm.TU.supercontig_49.136, evm.TU.supercontig_49.15, evm.TU.supercontig_49.51, evm.TU.supercontig_49.91, evm.TU.supercontig_495.1, evm.TU.supercontig_5.182, evm.TU.supercontig_5.337, evm.TU.supercontig_50.48, evm.TU.supercontig_5185.2,
evm.TU.supercontig_52.101, evm.TU.supercontig_54.2, evm.TU.supercontig_54.36, evm.TU.supercontig_54.79, evm.TU.supercontig_55.148, evm.TU.supercontig_55.165, evm.TU.supercontig_57.4, evm.TU.supercontig_58.12, evm.TU.supercontig_58.8, evm.TU.supercontig_59.111, evm.TU.supercontig_59.118, evm.TU.supercontig_59.18, evm.TU.supercontig_59.64, evm.TU.supercontig_59.77, evm.TU.supercontig_6.127, evm.TU.supercontig_6.128, evm.TU.supercontig_6.156, evm.TU.supercontig_6.157, evm.TU.supercontig_6.175, evm.TU.supercontig_6.347, evm.TU.supercontig_6.372, evm.TU.supercontig_6.380, evm.TU.supercontig_6.52, evm.TU.supercontig_6.82, evm.TU.supercontig_6.84,
evm.TU.supercontig_60.21, evm.TU.supercontig_60.96, evm.TU.supercontig_61.13, evm.TU.supercontig_61.45, evm.TU.supercontig_62.1, evm.TU.supercontig_63.2, evm.TU.supercontig_65.58, evm.TU.supercontig_65.89, evm.TU.supercontig_66.112, evm.TU.supercontig_68.43, evm.TU.supercontig_685.2, evm.TU.supercontig_69.24, evm.TU.supercontig_7.100, evm.TU.supercontig_7.208, evm.TU.supercontig_7.221, evm.TU.supercontig_7.25, evm.TU.supercontig_70.23, evm.TU.supercontig_70.85, evm.TU.supercontig_700.2, evm.TU.supercontig_73.43, evm.TU.supercontig_738.1, evm.TU.supercontig_74.2, evm.TU.supercontig_74.38, evm.TU.supercontig_74.46, evm.TU.supercontig_74.59,
evm.TU.supercontig_75.29, evm.TU.supercontig_75.76, evm.TU.supercontig_76.13, evm.TU.supercontig_76.54, evm.TU.supercontig_77.7, evm.TU.supercontig_77.8, evm.TU.supercontig_78.68, evm.TU.supercontig_8.138, evm.TU.supercontig_8.14, evm.TU.supercontig_8.21, evm.TU.supercontig_8.306, evm.TU.supercontig_80.38, evm.TU.supercontig_81.166, evm.TU.supercontig_81.9, evm.TU.supercontig_82.22, evm.TU.supercontig_82.32, evm.TU.supercontig_85.49, evm.TU.supercontig_85.96, evm.TU.supercontig_86.10, evm.TU.supercontig_86.45, evm.TU.supercontig_86.56, evm.TU.supercontig_87.103, evm.TU.supercontig_87.3, evm.TU.supercontig_9.143, evm.TU.supercontig_9.287,
evm.TU.supercontig_9.33, evm.TU.supercontig_91.55, evm.TU.supercontig_92.12, evm.TU.supercontig_92.17, evm.TU.supercontig_96.60, gevm.TU.contig_24415.9, gevm.TU.contig_30366.1, gevm.TU.contig_31806.1, gevm.TU.contig_33209.2, gevm.TU.contig_35333.2
